Organism: Sus scrofa

Receptors in cell-cell communication lists:
CD44: listed by ConnectomeDB2025; inferred from the human pair; PMID 10037743, 26181364
MET (Hepatocyte growth factor receptor): listed by ConnectomeDB2025; inferred from the human pair; PMID 15167892, 1655405, 1846706, 18495663, 19433454, 22689693
NRP1: listed by ConnectomeDB2025; inferred from the human pair; PMID 15695515, 18065694
NRP2: listed by ConnectomeDB2025; inferred from the human pair; PMID 18065694
SDC1: listed by ConnectomeDB2025; inferred from the human pair; PMID 11830493

Ligand: HGF